L-isoleucine biosynthesis in Rubidibacter lacunae KORDI 51-2

Class: Amino-acid biosynthesis. Proteins placed by automatic annotation (unreviewed entries).

Sub-pathway: 2-oxobutanoate from pyruvate
Step 1 of 3: (R)-citramalate synthase (EC 2.3.3.21). Genes: KR51_00017580 (U5DPB4)
  pyruvate + acetyl-CoA + H2O = (3R)-citramalate + CoA + H(+) [RHEA:19045]

Sub-pathway: L-isoleucine from 2-oxobutanoate
Step 1 of 4: acetolactate synthase (EC 2.2.1.6). Genes: KR51_00030580 (U5DFY6), KR51_00013540 (U5DQR2)
  2 pyruvate + H(+) = (2S)-2-acetolactate + CO2 [RHEA:25249]
Step 2 of 4: ketol-acid reductoisomerase (NADP(+)) (EC 1.1.1.86); ketol-acid reductoisomerase [NAD(P)(+)] (EC 1.1.1.383). Genes: ilvC (KR51_00014710, U5DQG9)
  (2R)-2,3-dihydroxy-3-methylbutanoate + NADP(+) = (2S)-2-acetolactate + NADPH + H(+) [RHEA:22068]
  (2R,3R)-2,3-dihydroxy-3-methylpentanoate + NADP(+) = (S)-2-ethyl-2-hydroxy-3-oxobutanoate + NADPH + H(+) [RHEA:13493]
Step 3 of 4: dihydroxy-acid dehydratase (EC 4.2.1.9). Genes: ilvD (KR51_00016190, U5DME5)
  (2R)-2,3-dihydroxy-3-methylbutanoate = 3-methyl-2-oxobutanoate + H2O [RHEA:24809]
  (2R,3R)-2,3-dihydroxy-3-methylpentanoate = (S)-3-methyl-2-oxopentanoate + H2O [RHEA:27694]
Step 4 of 4: branched-chain-amino-acid transaminase (EC 2.6.1.42). Genes: ilvE (KR51_00008990, U5DCX5)
  L-valine + 2-oxoglutarate = 3-methyl-2-oxobutanoate + L-glutamate [RHEA:24813]
  L-leucine + 2-oxoglutarate = 4-methyl-2-oxopentanoate + L-glutamate [RHEA:18321]
  L-isoleucine + 2-oxoglutarate = (S)-3-methyl-2-oxopentanoate + L-glutamate [RHEA:24801]
